# Coenzyme metabolism > tetrahydrofolate metabolism > dihydrofolate reductase

Organism: Citrus clementina
Source: MapMan bin assignment (PLAZA 5.0)

Genes assigned to this bin (2):
- LOC18033841 (bifunctional dihydrofolate reductase-thymidylate synthase)
- Ciclev10002350m.g

Identifier: 7.5.5
Parent bin: Coenzyme metabolism > tetrahydrofolate metabolism
